Siroheme biosynthesis in Aliigemmobacter aestuarii

Class: Porphyrin-containing compound metabolism. Proteins placed by automatic annotation (unreviewed entries).

Other members. Genes: cobA (E7811_03110, A0A4S3MQF1), cobA (E7811_07415, A0A4S3MTP2)
